# Inositol phosphate metabolism - Desulfovibrio ferrophilus
KEGG pathway dfl00562
Organism: Desulfovibrio ferrophilus (Prokaryotes > Bacteria > Thermodesulfobacteriota > Desulfovibrio)
Projected from a reference pathway through KEGG orthologs, so not all of it need apply to this organism.
Class: Metabolism > Carbohydrate metabolism

[Reactions]
* 1D-myo-Inositol 3-phosphate => myo-Inositol. 1D-myo-Inositol 3-phosphate + H2O <=> myo-Inositol + Orthophosphate (R01187, EC 3.1.3.25). Catalysed by myo-inositol-1(or 4)-monophosphatase: DFE_0920.
* Inositol 1-phosphate => myo-Inositol. Inositol 1-phosphate + H2O <=> myo-Inositol + Orthophosphate (R01185, EC 3.1.3.25). Catalysed by myo-inositol-1(or 4)-monophosphatase: DFE_0920.
* Glycerone phosphate => D-Glyceraldehyde 3-phosphate. D-Glyceraldehyde 3-phosphate <=> Glycerone phosphate (R01015, EC 5.3.1.1). Catalysed by triosephosphate isomerase (TIM): DFE_0924.
* myo-Inositol 4-phosphate => myo-Inositol. myo-Inositol 4-phosphate + H2O <=> myo-Inositol + Orthophosphate (R01186, EC 3.1.3.25). Catalysed by myo-inositol-1(or 4)-monophosphatase: DFE_0920.
